Pyrimidine salvage in Porifericola rhodea NBRC 107748

Genome GCF_030506305.1 (Bacteroidota); 8 of 11 orthologous groups present.

- Upp, Uracil phosphoribosyltransferase (COG0035; EC 2.4.2.9): PZB74_RS22090 (WP_302239571.1, 219 aa)
  UMP + diphosphate = 5-phospho-alpha-D-ribose 1-diphosphate + uracil
- PyrR, Uracil phosphoribosyltransferase (COG2065; EC 2.4.2.9): PZB74_RS12540 (WP_302236485.1, 181 aa), PZB74_RS13290 (WP_302236784.1, 179 aa)
  UMP + diphosphate = 5-phospho-alpha-D-ribose 1-diphosphate + uracil
- Udk, Uridine kinase (COG0572; EC 2.7.1.48): PZB74_RS05845 (WP_302241428.1, 210 aa)
  (1) uridine + ATP = UMP + ADP + H(+). (2) cytidine + ATP = CMP + ADP + H(+)
- NrdB, Ribonucleotide reductase beta subunit (COG0208; EC 1.17.4.1): PZB74_RS15035 (WP_302237457.1, 331 aa)
  a 2'-deoxyribonucleoside 5'-diphosphate + [thioredoxin]-disulfide + H2O = a ribonucleoside 5'-diphosphate + [thioredoxin]-dithiol
- NrdA, Ribonucleotide reductase alpha subunit (COG0209; EC 1.17.4.1): PZB74_RS15030 (WP_302237456.1, 798 aa)
  a 2'-deoxyribonucleoside 5'-diphosphate + [thioredoxin]-disulfide + H2O = a ribonucleoside 5'-diphosphate + [thioredoxin]-dithiol
- Tdk, Thymidine kinase (COG1435; EC 2.7.1.21): PZB74_RS08980 (WP_302242247.1, 201 aa)
  thymidine + ATP = dTMP + ADP + H(+)
- Udp, Uridine phosphorylase (COG2820; EC 2.4.2.3): PZB74_RS15850 (WP_302237807.1, 290 aa)
  uridine + phosphate = alpha-D-ribose 1-phosphate + uracil
- URH1, Pyrimidine-specific ribonucleoside hydrolase (COG1957; EC 3.2.2.8): PZB74_RS15405 (WP_302237640.1, 319 aa), PZB74_RS21885 (WP_302239511.1, 320 aa)
  a pyrimidine ribonucleoside + H2O = a pyrimidine nucleobase + D-ribose
Not found in this genome: Cdd (COG0295), SsnA (COG0402), DeoA (COG0213)
